Lelliottia_amnigena_S31_bc31_testmultiplegenomes (TheMEMOLab/SalmonMicrobialGenomeAtlas_SMGA): Streptomycin biosynthesis
Organism: Lelliottia amnigena
6 reactions and 11 genes.
The model file names no subsystems; reactions are grouped by the subsystem or pathway that their identifiers have in BiGG, VMH, KEGG or MetaCyc, so a group may be only a fragment of its pathway.

- ATP + D-Glucose <=> H+ + ADP + D-Glucose 6-phosphate in the cytosol. ATP D glucose 6 phosphotransferase (EC 2.7.1.1, 2.7.1.2), encoded by Lelliottia_amnigena_S31_bc31__testmultiplegenomes.RAST.CDS.6881 or Lelliottia_amnigena_S31_bc31__testmultiplegenomes.RAST.CDS.6880.
- H2O + 1D-myo-Inositol 3-phosphate => Phosphate + Myo-Inositol in the cytosol. 1D myo Inositol 3 phosphate phosphohydrolase (EC 3.1.3.25), encoded by Lelliottia_amnigena_S31_bc31__testmultiplegenomes.RAST.CDS.6692.
- D-Glucose 1-phosphate + DTTP => Diphosphate + DTDPglucose in the cytosol. dTTP alpha D glucose 1 phosphate thymidylyltransferase (EC 2.7.7.24), encoded by Lelliottia_amnigena_S31_bc31__testmultiplegenomes.RAST.CDS.7388 or Lelliottia_amnigena_S31_bc31__testmultiplegenomes.RAST.CDS.7389 or Lelliottia_amnigena_S31_bc31__testmultiplegenomes.RAST.CDS.7390.
- DTDPglucose => H2O + DTDP-4-dehydro-6-deoxy-D-glucose in the cytosol. dTDPglucose 4 6 hydro lyase (EC 4.2.1.46), encoded by Lelliottia_amnigena_S31_bc31__testmultiplegenomes.RAST.CDS.7385.
- DTDP-4-dehydro-6-deoxy-D-glucose <=> DTDP-4-dehydro-6-deoxy-L-mannose in the cytosol. dTDP 4 dehydro 6 deoxy D glucose 3 5 epimerase (EC 5.1.3.13), encoded by Lelliottia_amnigena_S31_bc31__testmultiplegenomes.RAST.CDS.7391 or Lelliottia_amnigena_S31_bc31__testmultiplegenomes.RAST.CDS.7392.
- NADP+ + DTDP-L-rhamnose <=> H+ + NADPH + DTDP-4-dehydro-6-deoxy-L-mannose in the cytosol. dTDP 6 deoxy L mannose NADP plus 4 oxidoreductase (EC 1.1.1.133), encoded by Lelliottia_amnigena_S31_bc31__testmultiplegenomes.RAST.CDS.7386 or Lelliottia_amnigena_S31_bc31__testmultiplegenomes.RAST.CDS.7387.